# Phosphotransferase system (PTS) - Bacillus haikouensis
KEGG pathway bhai02060
Organism: Bacillus haikouensis (Prokaryotes > Bacteria > Bacilli > Bacillus)
Projected from a reference pathway through KEGG orthologs, so not all of it need apply to this organism.
Class: Environmental Information Processing > Membrane transport

## Interactions and regulation (reference wiring, genes placed by orthology)
  Key: -> activation, -| inhibition, => induced expression, =| repressed expression, --- binding, -+- dissociation, ..> indirect effect, -/- lost interaction, ... state change.
  ptsP -> KJK41_08200 [ptsH] (phosphorylation)
  KJK41_08200 [ptsH] -> KJK41_13775 [crr]; nagE; KJK41_19965 [scrA]/KJK41_05085 [scrA]/KJK41_05985 [scrA]; the complex of treP + KJK41_13775 [crr]; KJK41_17495 [mtlA]; the complex of KJK41_12590 [ulaA] + KJK41_12585 [ulaB]; ptsG; KJK41_19975 [manP] (phosphorylation)
  KJK41_13775 [crr] is linked to D-Glucose 6-phosphate (relation type not given)
  ptsG is linked to D-Glucose 6-phosphate (relation type not given)
  nagE is linked to N-Acetyl-D-glucosamine 6-phosphate (relation type not given)
  KJK41_13775 [crr] is linked to Maltose 6'-phosphate/D-Glucose 6-phosphate (relation type not given)
  KJK41_19965 [scrA]/KJK41_05085 [scrA]/KJK41_05985 [scrA] is linked to Sucrose 6-phosphate (relation type not given)
  KJK41_13775 [crr] is linked to Arbutin 6-phosphate/Salicin 6-phosphate/6-Phospho-beta-D-glucosyl-(1,4)-D-glucose (relation type not given)
  KJK41_13775 [crr] is linked to N-Acetylmuramic acid 6-phosphate (relation type not given)
  The complex of treP + KJK41_13775 [crr] is linked to alpha,alpha'-Trehalose 6-phosphate (relation type not given)
  KJK41_19975 [manP] -> D-Mannose 6-phosphate (phosphorylation)
  KJK41_17495 [mtlA] is linked to D-Mannitol 1-phosphate (relation type not given)
  The complex of KJK41_12590 [ulaA] + KJK41_12585 [ulaB] is linked to L-Ascorbate 6-phosphate (relation type not given)
  KJK41_08200 [ptsH] -> KJK41_17645 [fruA]/KJK41_20005 [fruA] (phosphorylation)
  D-Glucose is linked to KJK41_13775 [crr] (relation type not given)
  pfkB is linked to beta-D-Fructose 1,6-bisphosphate (relation type not given)
  N-Acetyl-D-glucosamine is linked to nagE (relation type not given)
  Maltose/D-Glucose is linked to KJK41_13775 [crr] (relation type not given)
  D-Glucose/D-Glucoside is linked to ptsG (relation type not given)
  Sucrose is linked to KJK41_19965 [scrA]/KJK41_05085 [scrA]/KJK41_05985 [scrA] (relation type not given)
  Arbutin/Salicin/Cellobiose is linked to KJK41_13775 [crr] (relation type not given)
  alpha,alpha-Trehalose is linked to the complex of treP + KJK41_13775 [crr] (relation type not given)
  N-Acetylmuramate is linked to KJK41_13775 [crr] (relation type not given)
  Mannitol is linked to KJK41_17495 [mtlA] (relation type not given)
  D-Mannose -> KJK41_19975 [manP] (phosphorylation)
  Ascorbate is linked to the complex of KJK41_12590 [ulaA] + KJK41_12585 [ulaB] (relation type not given)

## Genes
  ptsP (KJK41_08205): phosphoenolpyruvate--protein phosphotransferase [K08483; EC 2.7.3.9]
  KJK41_08200: phosphocarrier protein HPr [K02784]
  ptsG (KJK41_01690): glucose-specific PTS transporter subunit IIBC [K20118; EC 2.7.1.199]
  KJK41_13775: PTS glucose transporter subunit IIA [K02777; EC 2.7.1.-]
  nagE (KJK41_06020): N-acetylglucosamine-specific PTS transporter subunit IIBC [K02804; EC 2.7.1.193]
  KJK41_03070: PTS transporter subunit IIBC [K20108; EC 2.7.1.208]
  KJK41_19965: sucrose-specific PTS transporter subunit IIBC [K02810; EC 2.7.1.211]
  KJK41_05085: PTS transporter subunit EIIC [K02810; EC 2.7.1.211]
  KJK41_05985: PTS transporter subunit EIIC [K02810; EC 2.7.1.211]
  treP (KJK41_20410): PTS system trehalose-specific EIIBC component [K02819; EC 2.7.1.201]
  KJK41_19975: PTS fructose transporter subunit IIABC [K25814; EC 2.7.1.191]
  KJK41_17495: PTS mannitol transporter subunit IICBA [K02800; EC 2.7.1.197]
  KJK41_12585: PTS sugar transporter subunit IIB [K02822; EC 2.7.1.194]
  KJK41_12590: PTS ascorbate transporter subunit IIC [K03475]
  KJK41_17645: fructose-specific PTS transporter subunit EIIC [K02770; EC 2.7.1.202]
  KJK41_20005: fructose-specific PTS transporter subunit EIIC [K02770; EC 2.7.1.202]
  pfkB (KJK41_17650): 1-phosphofructokinase [K00882; EC 2.7.1.56]
